LPS core biosynthesis in Brevundimonas variabilis

Class: Bacterial outer membrane biogenesis. Proteins placed by automatic annotation (unreviewed entries).

Member: lipid IVA 3-deoxy-D-manno-octulosonic acid transferase (EC 2.4.99.12). Genes: GGR13_001160 (A0A7W9CHF7)
  lipid IVA (E. coli) + CMP-3-deoxy-beta-D-manno-octulosonate = alpha-Kdo-(2->6)-lipid IVA (E. coli) + CMP + H(+) [RHEA:28066]
